Organism: Vanilla planifolia
Source: MapMan bin assignment (PLAZA 5.0)

Genes assigned to this bin (1):
- HPP92_025679

MapMan bin: Carbohydrate metabolism > oxidative pentose phosphate pathway > non-oxidative phase > transketolase
Identifier: 3.9.2.3
Parent bin: Carbohydrate metabolism > oxidative pentose phosphate pathway > non-oxidative phase
